Pathway: Arginine biosynthesis - Clavibacter californiensis
KEGG pathway ccaf00220
Organism: Clavibacter californiensis (Prokaryotes > Bacteria > Actinomycetota > Clavibacter)
Genes are placed on KEGG's reference pathway by orthology. The organism may not use every step.
Only part of this genome's gene assignments is listed here.
Class: Metabolism > Amino acid metabolism

Ornithine-ammonia cycle (module M00978, complete in this genome):
(1) Ammonia => L-Glutamine. ATP + L-Glutamate + Ammonia <=> ADP + Orthophosphate + L-Glutamine (R00253, EC 6.3.1.2). Catalysed by glutamine synthetase: FGD68_10600, glnA (FGD68_10610).
(2) L-Glutamine => Carbamoyl phosphate. 2 ATP + L-Glutamine + HCO3- + H2O <=> 2 ADP + Orthophosphate + L-Glutamate + Carbamoyl phosphate (R00575, EC 6.3.5.5). Catalysed by carbamoyl-phosphate synthase large subunit: carB (FGD68_11345); carbamoyl-phosphate synthase small subunit: carA (FGD68_11350).
(3) Carbamoyl phosphate => L-Citrulline. Carbamoyl phosphate + L-Ornithine <=> Orthophosphate + L-Citrulline (R01398, EC 2.1.3.3). Catalysed by ornithine carbamoyltransferase: argF (FGD68_12425).
(4) L-Citrulline => N-(L-Arginino)succinate. ATP + L-Citrulline + L-Aspartate <=> AMP + Diphosphate + N-(L-Arginino)succinate (R01954, EC 6.3.4.5). Catalysed by argininosuccinate synthase: FGD68_12420.
(5) N-(L-Arginino)succinate => L-Arginine. N-(L-Arginino)succinate <=> Fumarate + L-Arginine (R01086, EC 4.3.2.1). Catalysed by argininosuccinate lyase: argH (FGD68_12415).
(6) L-Arginine => CO2 + Ammonia. L-Arginine + 2 H2O <=> L-Ornithine + CO2 + 2 Ammonia (R13308, EC 3.5.3.27). Catalysed by arginine dihydrolase: FGD68_05230.

Ornithine biosynthesis, glutamate => ornithine (module M00028, complete in this genome):
(1) L-Glutamate => N-Acetyl-L-glutamate. Acetyl-CoA + L-Glutamate <=> CoA + N-Acetyl-L-glutamate (R00259, EC 2.3.1.1). Catalysed by amino-acid N-acetyltransferase: FGD68_00990; glutamate N-acetyltransferase / amino-acid N-acetyltransferase: argJ (FGD68_12440); N-acetylglutamate synthase: FGD68_03550.
(2) N-Acetyl-L-glutamate => N-Acetyl-L-glutamate 5-phosphate. ATP + N-Acetyl-L-glutamate <=> ADP + N-Acetyl-L-glutamate 5-phosphate (R02649, EC 2.7.2.8). Catalysed by acetylglutamate kinase: argB (FGD68_12435).
(3) N-Acetyl-L-glutamate 5-phosphate => N-Acetyl-L-glutamate 5-semialdehyde. N-Acetyl-L-glutamate 5-semialdehyde + Orthophosphate + NADP+ <=> N-Acetyl-L-glutamate 5-phosphate + NADPH + H+ (R03443, EC 1.2.1.38). Catalysed by N-acetyl-gamma-glutamyl-phosphate reductase: argC (FGD68_12445).
(4) N-Acetyl-L-glutamate 5-semialdehyde => N-Acetylornithine. N-Acetylornithine + 2-Oxoglutarate <=> N-Acetyl-L-glutamate 5-semialdehyde + L-Glutamate (R02283, EC 2.6.1.11). Catalysed by acetylornithine/N-succinyldiaminopimelate aminotransferase: FGD68_12430.
(5) N-Acetylornithine <=> L-Ornithine. N-Acetylornithine + L-Glutamate <=> L-Ornithine + N-Acetyl-L-glutamate (R02282, EC 2.3.1.35). Catalysed by glutamate N-acetyltransferase / amino-acid N-acetyltransferase: argJ.

Further reactions:
* L-Arginine => L-Ornithine + Urea. L-Arginine + H2O <=> L-Ornithine + Urea (R00551, EC 3.5.3.1). Catalysed by arginase: FGD68_07785.
* L-Glutamine => Ammonia. L-Glutamine + H2O <=> L-Glutamate + Ammonia (R00256, EC 3.5.1.2, 6.3.5.5). Catalysed by carbamoyl-phosphate synthase large subunit: carB; carbamoyl-phosphate synthase small subunit: carA; phosphoribosylformylglycinamidine synthase subunit PurQ / glutaminase: purQ (FGD68_05680).
* Urea <=> Urea-1-carboxylate. ATP + Urea + HCO3- <=> ADP + Orthophosphate + Urea-1-carboxylate (R00774, EC 6.3.4.6). Catalysed by urea/guanidine carboxylase: uca (FGD68_02445).
* Urea-1-carboxylate => CO2. Urea-1-carboxylate + H2O <=> 2 CO2 + 2 Ammonia (R00005, EC 3.5.1.54). Catalysed by allophanate hydrolase: atzF (FGD68_01325).
* 2-Oxoglutarate => L-Glutamate. L-Aspartate + 2-Oxoglutarate <=> Oxaloacetate + L-Glutamate (R00355, EC 2.6.1.1). Catalysed by aspartate aminotransferase: FGD68_01130.

Modules complete in this genome:
* Ornithine biosynthesis, glutamate => ornithine (M00028)
* Arginine biosynthesis, ornithine => arginine (M00844)
* Ornithine-ammonia cycle (M00978)
